Organism: Caenibius tardaugens NBRC 16725, genome GCF_003860345.1 (Alphaproteobacteria); 1 of 2 orthologous groups of one pathway present.

- AsnB, Asparagine synthetase B (glutamine-hydrolyzing) (COG0367; EC 6.3.5.4): EGO55_RS10715 (WP_283234553.1, 626 aa), EGO55_RS20230 (WP_040714993.1, 631 aa)
Not found in this genome: AsnA (COG2502)

Pathway or system: Asparagine biosynthesis.
